One subsystem of Gut microbiome atlas model msp_0326, a genome-scale metabolic model of unclassified Alistipes (metagenomic species pangenome msp_0326): 7 reactions.
The model file names no subsystems; reactions are grouped by the subsystem or pathway that their identifiers have in BiGG, VMH, KEGG or MetaCyc, so a group may be only a fragment of its pathway.

1. L-Aspartate 1-carboxy-lyase, EC 4.1.1.11, 4.1.1.15
   L-Aspartate + H+ -> CO2 + beta-Alanine  (cytosol)

2. 3-Aminopropanoate:2-oxoglutarate aminotransferase, EC 2.6.1.19, 2.6.1.55
   2-Oxoglutarate + beta-Alanine <-> L-Glutamate + 3-Oxopropanoate  (cytosol)

3. L-Lysine:beta-alanine ligase (AMP-forming), EC 6.3.2.11
   ATP + L-Lysine + beta-Alanine -> PPi + AMP + beta-Alanyl-L-lysine  (cytosol)

4. L-Arginine:beta-alanine ligase (AMP-forming), EC 6.3.2.11
   ATP + L-Arginine + beta-Alanine -> PPi + AMP + beta-Alanyl-L-arginine  (cytosol)

5. (R)-Pantoate:beta-alanine ligase (AMP-forming), EC 6.3.2.1
   ATP + beta-Alanine + Pantoate -> PPi + AMP + PAN  (cytosol)

6. beta-Aminopropion aldehyde:NAD+ oxidoreductase, EC 1.2.1.3
   H2O + NAD + 3-Aminopropanal -> NADH + 2 H+ + beta-Alanine  (cytosol)

7. Propanoyl-CoA:(acceptor) 2,3-oxidoreductase, EC 1.3.99.3
   Acrylyl-CoA + FADH2 -> FAD + Propionyl-CoA  (cytosol)

Subsystem: beta-Alanine metabolism